MapMan bin: Photosynthesis > calvin cycle > ribulose-1,5-bisphosphat carboxylase/oxygenase (RuBisCo) activity > RuBisCo assembly > CPN60 chaperonin heterodimer > subunit beta
Species: Manihot esculenta
Database: MapMan bin assignment (MapMan store resource 540)
Identifier: 1.2.1.2.1.2
Parent bin: Photosynthesis > calvin cycle > ribulose-1,5-bisphosphat carboxylase/oxygenase (RuBisCo) activity > RuBisCo assembly > CPN60 chaperonin heterodimer

Genes assigned to this bin (3):
- LOC110601812 (ruBisCO large subunit-binding protein subunit beta, chloroplastic)
- LOC110611762 (chaperonin 60 subunit beta 2, chloroplastic)
- LOC110630906 (chaperonin 60 subunit beta 4, chloroplastic)
